Organism: Nocardia aurantia. Proteins placed by automatic annotation (unreviewed entries).

Sub-pathway: S-methyl-5-thio-alpha-D-ribose 1-phosphate from S-methyl-5'-thioadenosine (phosphorylase route)
Step 1 of 1: S-methyl-5'-thioadenosine phosphorylase (EC 2.4.2.28). Genes: mtnP (NRB56_05990, A0A7K0DGW3)
  S-methyl-5'-thioadenosine + phosphate = 5-(methylsulfanyl)-alpha-D-ribose 1-phosphate + adenine [RHEA:11852]

Sub-pathway: L-methionine from S-methyl-5-thio-alpha-D-ribose 1-phosphate
Step 1 of 6: S-methyl-5-thioribose-1-phosphate isomerase (EC 5.3.1.23). Genes: mtnA (NRB56_62560, A0A7K0E0M5)
  5-(methylsulfanyl)-alpha-D-ribose 1-phosphate = 5-(methylsulfanyl)-D-ribulose 1-phosphate [RHEA:19989]
Step 5 of 6: acireductone dioxygenase (Fe(2+)-requiring) (EC 1.13.11.54); acireductone dioxygenase (Ni(2+)-requiring) (EC 1.13.11.53). Genes: mtnD (NRB56_62570, A0A7K0DY75)
  1,2-dihydroxy-5-(methylsulfanyl)pent-1-en-3-one + O2 = 4-methylsulfanyl-2-oxobutanoate + formate + 2 H(+) [RHEA:24504]
  1,2-dihydroxy-5-(methylsulfanyl)pent-1-en-3-one + O2 = 3-(methylsulfanyl)propanoate + CO + formate + 2 H(+) [RHEA:14161]

Pathway: L-methionine biosynthesis via salvage pathway (amino-acid biosynthesis) in Nocardia aurantia.
